Folate biosynthesis in unclassified Sutterellaceae (metagenomic species pangenome msp_0724)
Subsystem of Gut microbiome atlas model msp_0724, a genome-scale metabolic model of unclassified Sutterellaceae (metagenomic species pangenome msp_0724). It holds 13 reactions.
The model file names no subsystems; reactions are grouped by the subsystem or pathway that their identifiers have in BiGG, VMH, KEGG or MetaCyc, so a group may be only a fragment of its pathway.

1. GTP 7,8-8,9-dihydrolase, EC 3.5.4.16
   H2O + GTP => Formamidopyrimidine nucleoside triphosphate  (cytosol)

2. Formamidopyrimidine nucleoside triphosphate 7,8-8,9-dihydrolase, EC 3.5.4.16
   H2O + Formamidopyrimidine nucleoside triphosphate <=> Formate + H+ + 2,5-Diaminopyrimidine nucleoside triphosphate  (cytosol)

3. GTP 7,8-8,9-dihydrolase, EC 3.5.4.16, 6.-.-.-
   2,5-Diaminopyrimidine nucleoside triphosphate <=> 2,5-Diamino-6-(5'-triphosphoryl-3',4'-trihydroxy-2'-oxopentyl)- amino-4-oxopyrimidine  (cytosol)

4. 2-Amino-4-hydroxy-6-(erythro-1,2,3-trihydroxypropyl), EC 3.5.4.16
   2,5-Diamino-6-(5'-triphosphoryl-3',4'-trihydroxy-2'-oxopentyl)- amino-4-oxopyrimidine => H2O + 7,8-Dihydroneopterin 3'-triphosphate  (cytosol)

5. 2-Amino-4-hydroxy-6-(erythro-1,2,3-trihydroxypropyl), EC 3.1.3.1
   3 H2O + 7,8-Dihydroneopterin 3'-triphosphate => 3 Phosphate + 3 H+ + Dihydroneopterin  (cytosol)

6. 2-Amino-4-hydroxy-6-(D-erythro-1,2,3-trihydroxypropyl)-7,8-, EC 4.1.2.25
   Dihydroneopterin <=> Glycolaldehyde + 6-hydroxymethyl dihydropterin  (cytosol)

7. 2-Amino-4-hydroxy-6-hydroxymethyl-7,8-dihydropteridine:4-, EC 2.5.1.15
   ABEE + 6-hydroxymethyl dihydropterin => H2O + Dihydropteroate  (cytosol)

8. 7,8-dihydropteroate:L-glutamate ligase (ADP-forming), EC 6.3.2.12, 6.3.2.17
   ATP + L-Glutamate + Dihydropteroate => ADP + Phosphate + H+ + Dihydrofolate  (cytosol)

9. ATP:2-amino-4-hydroxy-6-hydroxymethyl-7,8-dihydropteridine, EC 2.7.6.3
   ATP + 6-hydroxymethyl dihydropterin => AMP + 2-Amino-4-hydroxy-6-hydroxymethyl-7-8-dihydropteridinediphosphate  (cytosol)

10. 2-Amino-4-hydroxy-6-hydroxymethyl-7,8-dihydropteridine-, EC 2.5.1.15
   ABEE + 2-Amino-4-hydroxy-6-hydroxymethyl-7-8-dihydropteridinediphosphate => PPi + Dihydropteroate  (cytosol)

11. Tetrahydrofolate:L-glutamate gamma-ligase (ADP-forming), EC 6.3.2.17
   ATP + L-Glutamate + Tetrahydrofolate => ADP + Phosphate + H+ + THF-L-glutamate  (cytosol)

12. NADH:6,7-dihydropteridine oxidoreductase, EC 1.5.1.34
   NADH + H+ + Dihydrobiopterin => NAD + Tetrahydrobiopterin  (cytosol)

13. NADPH:6,7-dihydropteridine oxidoreductase, EC 1.5.1.34
   NADPH + H+ + Dihydrobiopterin => NADP + Tetrahydrobiopterin  (cytosol)